Pyruvate oxidation in Methanomicrobium antiquum DSM 21220

Genome GCF_029633915.1 (Euryarchaeota); 4 of 10 orthologous groups present.

- PorA, Pyruvate:ferredoxin oxidoreductase or related 2-oxoacid:ferredoxin oxidoreductase, alpha subunit (COG0674; EC 1.2.7.1): L1994_RS00450 (WP_278099738.1, 386 aa), L1994_RS02510 (WP_278100118.1, 366 aa), L1994_RS08605 (WP_278099039.1, 370 aa)
- PorB, Pyruvate:ferredoxin oxidoreductase or related 2-oxoacid:ferredoxin oxidoreductase, beta subunit (COG1013; EC 1.2.7.1): L1994_RS00455 (WP_278099739.1, 298 aa), L1994_RS02515 (WP_278100794.1, 252 aa), L1994_RS08610 (WP_278099040.1, 293 aa)
- PorG, Pyruvate:ferredoxin oxidoreductase or related 2-oxoacid:ferredoxin oxidoreductase, gamma subunit (COG1014; EC 1.2.7.1): L1994_RS00440 (WP_278099736.1, 180 aa), L1994_RS00755 (WP_278099796.1, 199 aa), L1994_RS02520 (WP_278100119.1, 180 aa), L1994_RS08600 (WP_278099038.1, 175 aa)
- PorD, Pyruvate:ferredoxin oxidoreductase or related 2-oxoacid:ferredoxin oxidoreductase, delta subunit (COG1144; EC 1.2.7.1): L1994_RS00445 (WP_278099737.1, 86 aa), L1994_RS08595 (WP_278099037.1, 82 aa)
Not found in this genome: AcoB (COG0022), AceF (COG0508), AcoA (COG1071), PflD (COG1882), AceE (COG2609), PDC1 (COG3961)
